beta-alanine degradation II in Enterocloster clostridioformis
Subsystem of YL32 (AGStecher/OMM12-Resource), a genome-scale metabolic model of Enterocloster clostridioformis. It holds 3 reactions.

reaction | equation | compartment | EC | gene rule | PMID
rxn00501_c0: 3-Oxopropanoate:NAD+ oxidoreductase (decarboxylating, CoA-acetylating) | NAD + CoA + 3-Oxopropanoate → CO2 + NADH + Acetyl-CoA | cytosol | 1.2.1.18 | - | -
rxn00502_c0: 3-Oxopropanoate:NADP+ oxidoreductase (decarboxylating, CoA-acetylating) | NADP + CoA + 3-Oxopropanoate → CO2 + NADPH + Acetyl-CoA | cytosol | 1.2.1.18 | - | -
rxn00532_c0: 3-oxopropanoate:NADP+ oxidoreductase (CoA-malonylating) | NADP + CoA + 3-Oxopropanoate ⇌ H+ + NADPH + Malonyl-CoA | cytosol | 1.2.1.18 | - | -